MapMan bin: Amino acid metabolism > degradation > arginine > urease accessory protein activities > urease accessory protein (ureF)
Species: Quercus lobata
Database: MapMan bin assignment (PLAZA 5.0)
Identifier: 4.2.1.3.2
Parent bin: Amino acid metabolism > degradation > arginine > urease accessory protein activities

Genes assigned to this bin (1):
- UREF (urease accessory protein F)
